Organism: Ovis aries

Ligands in cell-cell communication lists:
- ENSOARG00020032977: listed by ConnectomeDB2025; inferred from the human pair; PMID 10617103, 10777510, 11336787, 12603839, 12939143, 15341513, 9792798

Receptor: APLNR